Organism: Glycine soja

Inferred computationally, by protein orthology, from the curated rice pathway; names of forms and residue numbers follow that pathway's proteins.

Steps:

(1) Cellulose synthase (UDP-forming)
Inputs: UDP-Glc [cytosol] + (1,4-beta-D-glucan) [plant-type cell wall]
Outputs: UDP [cytosol] + (1,4-beta-D-glucan) [plant-type cell wall]
Catalysed by: cellulose synthase [plasma membrane], cellulose synthase (UDP-forming) activity (EC 2.4.1.12)
Where:
  UDP-Glc = UDP-alpha-D-glucose(2-)
  cellulose synthase = any of Homologues of CESA1 - cellulose synthase A1 (LOC_OS05G08370.1), Homologues of CSLD3 - cellulose synthase-like protein D3 (LOC_OS08G25710.1), LOC114368290, Homologues of CESA4 - cellulose synthase A4 (LOC_OS01G54620.1), Homologues of CESA9 - cellulose synthase A9 (LOC_OS09G25490.1), Homologues of CSLD4 - cellulose synthase-like protein D4 (LOC_OS12G36890.1), Homologues of CESA8 - cellulose synthase A8 (LOC_OS07G10770.1), LOC114380995
  Homologues of CESA1 - cellulose synthase A1 (LOC_OS05G08370.1) = any of LOC114408975, LOC114414994
  Homologues of CSLD3 - cellulose synthase-like protein D3 (LOC_OS08G25710.1) = any of LOC114384712, LOC114372095
  Homologues of CESA4 - cellulose synthase A4 (LOC_OS01G54620.1) = any of LOC114421725, LOC114408932, LOC114414948
  Homologues of CESA9 - cellulose synthase A9 (LOC_OS09G25490.1) = any of LOC114394572, LOC114416768, LOC114409609, LOC114391932
  Homologues of CSLD4 - cellulose synthase-like protein D4 (LOC_OS12G36890.1) = any of LOC114407405, LOC114400400
  Homologues of CESA8 - cellulose synthase A8 (LOC_OS07G10770.1) = any of LOC114367887, LOC114379354, LOC114388564, LOC114373537

Members (19): LOC114367887, LOC114368290, LOC114372095, LOC114373537, LOC114379354, LOC114380995, LOC114384712, LOC114388564, LOC114391932, LOC114394572, LOC114400400, LOC114407405, LOC114408932, LOC114408975, LOC114409609, LOC114414948, LOC114414994, LOC114416768, LOC114421725

Name of the pathway: Cellulose biosynthesis
Plant Reactome R-GSO-1119314; GO: cellulose biosynthetic process (GO:0030244)

Parent pathway: Carbohydrate metabolism